Organism: Trichoderma gamsii. Proteins placed by automatic annotation (unreviewed entries).

Sub-pathway: 2-oxobutanoate from L-threonine
Step 1 of 1: threonine ammonia-lyase (EC 4.3.1.19). Genes: TGAM01_v200473 (A0A0W7VMD4)
  L-threonine = 2-oxobutanoate + NH4(+) [RHEA:22108]

Sub-pathway: L-isoleucine from 2-oxobutanoate
Step 1 of 4: acetolactate synthase (EC 2.2.1.6). Genes: TGAM01_v207633 (A0A2P4ZGI3), TGAM01_v205253 (A0A2P4ZNH9)
  2 pyruvate + H(+) = (2S)-2-acetolactate + CO2 [RHEA:25249]
Step 2 of 4: ketol-acid reductoisomerase (NADP(+)) (EC 1.1.1.86); ketol-acid reductoisomerase [NAD(P)(+)] (EC 1.1.1.383). Genes: TGAM01_v202832 (A0A2P4ZVP2)
  (2R)-2,3-dihydroxy-3-methylbutanoate + NADP(+) = (2S)-2-acetolactate + NADPH + H(+) [RHEA:22068]
  (2R,3R)-2,3-dihydroxy-3-methylpentanoate + NADP(+) = (S)-2-ethyl-2-hydroxy-3-oxobutanoate + NADPH + H(+) [RHEA:13493]
Step 3 of 4: dihydroxy-acid dehydratase (EC 4.2.1.9). Genes: TGAM01_v205991 (A0A0W7V9R8), TGAM01_v210256 (A0A2P4Z9A1)
  (2R)-2,3-dihydroxy-3-methylbutanoate = 3-methyl-2-oxobutanoate + H2O [RHEA:24809]
  (2R,3R)-2,3-dihydroxy-3-methylpentanoate = (S)-3-methyl-2-oxopentanoate + H2O [RHEA:27694]

Not placed at a step:
Other members. Genes: TGAM01_v205380 (A0A0W7VHV8)

Pathway: L-isoleucine biosynthesis (amino-acid biosynthesis) in Trichoderma gamsii.
